Prephenate biosynthesis in Conchiformibius steedae

Class: Metabolic intermediate biosynthesis. Proteins placed by automatic annotation (unreviewed entries).

Sub-pathway: prephenate from chorismate
Step 1 of 1: chorismate mutase (EC 5.4.99.5); prephenate dehydratase (EC 4.2.1.51). Genes: pheA (EII21_01220, A0A3P2ADG0)
  chorismate = prephenate [RHEA:13897]
  prephenate + H(+) = 3-phenylpyruvate + CO2 + H2O [RHEA:21648]
